Organism: Cecembia lonarensis LW9. Proteins placed by automatic annotation (unreviewed entries).

Member: mannonate dehydratase (EC 4.2.1.8). Genes: uxuA (B879_01027, K1M228)
  D-mannonate = 2-dehydro-3-deoxy-D-gluconate + H2O [RHEA:20097]
Member: glucuronate isomerase (EC 5.3.1.12). Genes: uxaC (B879_01025, K1LDU7)
  aldehydo-D-galacturonate = keto-D-tagaturonate [RHEA:27702]
  D-glucuronate = D-fructuronate [RHEA:13049]

Pathway: pentose and glucuronate interconversion (carbohydrate metabolism) in Cecembia lonarensis LW9.
